A KEGG organism pathway
Organism: Yamadazyma tenuis (Eukaryotes > Fungi > Ascomycetes > Pichiomycetes)
Derived from the reference map by orthology, which does not show that the pathway is active here.

Reactions:
* trans,trans-Farnesyl diphosphate => Presqualene diphosphate. 2 trans,trans-Farnesyl diphosphate <=> Diphosphate + Presqualene diphosphate (R00702, EC 2.5.1.21). Catalysed by farnesyl-diphosphate farnesyltransferase: ERG9 (18246403).
* Presqualene diphosphate => Squalene. Presqualene diphosphate + NADPH + H+ <=> Diphosphate + Squalene + NADP+ (R02872, EC 2.5.1.21). Catalysed by farnesyl-diphosphate farnesyltransferase: ERG9.
* Squalene => (S)-2,3-Epoxysqualene. Squalene + Oxygen + [Reduced NADPH---hemoprotein reductase] <=> (S)-2,3-Epoxysqualene + [Oxidized NADPH---hemoprotein reductase] + H2O (R02874, EC 1.14.14.17). Catalysed by squalene monooxygenase: ERG1 (18250306).

The pathway described above: Sesquiterpenoid and triterpenoid biosynthesis - Yamadazyma tenuis
KEGG pathway cten00909
Class: Metabolism > Metabolism of terpenoids and polyketides
